Organism: Lasiodiplodia theobromae. Proteins placed by automatic annotation (unreviewed entries).

Sub-pathway: isopentenyl diphosphate from (R)-mevalonate
Step 1 of 3: mevalonate kinase (EC 2.7.1.36). Genes: ERG12 (DBV05_g2853, A0A5N5DL52)
  (R)-mevalonate + ATP = (R)-5-phosphomevalonate + ADP + H(+) [RHEA:17065]
Step 2 of 3: phosphomevalonate kinase (EC 2.7.4.2). Genes: erg8 (DBV05_g3941, A0A5N5DKL0)
  (R)-5-phosphomevalonate + ATP = (R)-5-diphosphomevalonate + ADP [RHEA:16341]
Step 3 of 3: diphosphomevalonate decarboxylase (EC 4.1.1.33). Genes: mvd1 (DBV05_g7824, A0A5N5D6Y5), MVD1 (DBV05_g6480, A0A5N5DAS1)
  (R)-5-diphosphomevalonate + ATP = isopentenyl diphosphate + ADP + CO2 + phosphate [RHEA:23732]

Pathway: isopentenyl diphosphate biosynthesis via mevalonate pathway (isoprenoid biosynthesis) in Lasiodiplodia theobromae.
